Organism: Phyllostachys edulis
Source: MosobambooCyc enzyme list, placed on PMN pathways by enzyme name (computationally predicted pathway/genome database)

Steps:
1. acetyl-CoA + a [carboxyl-carrier protein dimer]-N6-carboxybiotinyl-L-lysine => malonyl-CoA + a [biotin carboxyl-carrier-protein dimer]-N6-biotinyl-L-lysine (EC 2.1.3.15)
   no enzyme is linked to this step in the database
2. malonyl-CoA + a soluble [acyl-carrier protein] => coenzyme A + a malonyl-[acp] (EC 2.3.1.39)
   enzyme: [acyl-carrier-protein] S-malonyltransferase, encoded by PH02Gene00034, PH02Gene12941, PH02Gene10193
3. acetyl-CoA + a malonyl-[acp] + H+ => an acetoacetyl-[acp] + coenzyme A + CO2 (EC 2.3.1.180)
   enzyme: beta-ketoacyl-ACP synthase, encoded by PH02Gene38477, PH02Gene18670, PH02Gene46882, PH02Gene00502
4. an acetoacetyl-[acp] + NADPH + H+ => a (3R)-3-hydroxybutanoyl-[acp] + NADP+ (EC 1.1.1.100)
   no enzyme is linked to this step in the database
5. a (3R)-3-hydroxybutanoyl-[acp] => H2O + a (2E)-but-2-enoyl-[acp] (EC 4.2.1.59)
   no enzyme is linked to this step in the database
6. a (2E)-but-2-enoyl-[acp] + NADH + H+ => a butanoyl-[acp] + NAD+ (EC 1.3.1.9)
   no enzyme is linked to this step in the database
7. a butanoyl-[acp] + a malonyl-[acp] + H+ => a 3-oxohexanoyl-[acp] + CO2 + a soluble [acyl-carrier protein] (EC 2.3.1.179, 2.3.1.41)
   no enzyme is linked to this step in the database
8. a 3-oxohexanoyl-[acp] + NADPH + H+ => a (3R)-3-hydroxyhexanoyl-[acp] + NADP+ (EC 1.1.1.100)
   no enzyme is linked to this step in the database
9. a (3R)-3-hydroxyhexanoyl-[acp] => a (2E)-hex-2-enoyl-[acp] + H2O (EC 4.2.1.59)
   no enzyme is linked to this step in the database
10. a (2E)-hex-2-enoyl-[acp] + NADH + H+ => a hexanoyl-[acp] + NAD+ (EC 1.3.1.9)
   no enzyme is linked to this step in the database
11. a hexanoyl-[acp] + a malonyl-[acp] + H+ => a 3-oxooctanoyl-[acp] + CO2 + a soluble [acyl-carrier protein] (EC 2.3.1.179, 2.3.1.41)
   no enzyme is linked to this step in the database
12. a 3-oxooctanoyl-[acp] + NADPH + H+ => a (3R)-3-hydroxyoctanoyl-[acp] + NADP+ (EC 1.1.1.100)
   no enzyme is linked to this step in the database
13. a (3R)-3-hydroxyoctanoyl-[acp] => a (2E)-oct-2-enoyl-[acp] + H2O (EC 4.2.1.59)
   no enzyme is linked to this step in the database
14. a (2E)-oct-2-enoyl-[acp] + NADH + H+ => an octanoyl-[acp] + NAD+ (EC 1.3.1.9)
   no enzyme is linked to this step in the database
15. an octanoyl-[acp] + a malonyl-[acp] + H+ => a 3-oxodecanoyl-[acp] + CO2 + a soluble [acyl-carrier protein] (EC 2.3.1.179, 2.3.1.41)
   no enzyme is linked to this step in the database
16. a 3-oxodecanoyl-[acp] + NADPH + H+ => a (3R)-3-hydroxydecanoyl-[acp] + NADP+ (EC 1.1.1.100)
   no enzyme is linked to this step in the database
17. a (3R)-3-hydroxydecanoyl-[acp] => a (2E)-dec-2-enoyl-[acp] + H2O (EC 4.2.1.59)
   no enzyme is linked to this step in the database
18. a (2E)-dec-2-enoyl-[acp] + NADH + H+ => a decanoyl-[acp] + NAD+ (EC 1.3.1.9)
   no enzyme is linked to this step in the database
19. a decanoyl-[acp] + a malonyl-[acp] + H+ => a 3-oxododecanoyl-[acp] + CO2 + a soluble [acyl-carrier protein] (EC 2.3.1.179, 2.3.1.41)
   no enzyme is linked to this step in the database
20. a 3-oxododecanoyl-[acp] + NADPH + H+ => a (3R)-3-hydroxydodecanoyl-[acp] + NADP+ (EC 1.1.1.100)
   no enzyme is linked to this step in the database
21. a (3R)-3-hydroxydodecanoyl-[acp] => a (2E)-dodec-2-enoyl-[acp] + H2O (EC 4.2.1.59)
   no enzyme is linked to this step in the database
22. a (2E)-dodec-2-enoyl-[acp] + NADH + H+ => a dodecanoyl-[acp] + NAD+ (EC 1.3.1.9)
   no enzyme is linked to this step in the database
23. a dodecanoyl-[acp] + a malonyl-[acp] + H+ => a 3-oxotetradecanoyl-[acp] + CO2 + a soluble [acyl-carrier protein] (EC 2.3.1.41, 2.3.1.179)
   no enzyme is linked to this step in the database
24. a 3-oxotetradecanoyl-[acp] + NADPH + H+ => a (3R)-3-hydroxytetradecanoyl-[acp] + NADP+ (EC 1.1.1.100)
   no enzyme is linked to this step in the database
25. a (3R)-3-hydroxytetradecanoyl-[acp] => a (2E)-tetradec-2-enoyl-[acp] + H2O (EC 4.2.1.59)
   no enzyme is linked to this step in the database
26. a (2E)-tetradec-2-enoyl-[acp] + NADH + H+ => a myristoyl-[acp] + NAD+ (EC 1.3.1.9)
   no enzyme is linked to this step in the database
27. a myristoyl-[acp] + a malonyl-[acp] + H+ => a 3-oxohexadecanoyl-[acp] + CO2 + a soluble [acyl-carrier protein] (EC 2.3.1.179, 2.3.1.41)
   no enzyme is linked to this step in the database
28. a 3-oxohexadecanoyl-[acp] + NADPH + H+ => a (3R)-3-hydroxyhexadecanoyl-[acp] + NADP+ (EC 1.1.1.100)
   no enzyme is linked to this step in the database
29. a (3R)-3-hydroxyhexadecanoyl-[acp] => H2O + a (2E)-hexadec-2-enoyl-[acp] (EC 4.2.1.59)
   no enzyme is linked to this step in the database
30. a (2E)-hexadec-2-enoyl-[acp] + NADH + H+ => a palmitoyl-[acp] + NAD+ (EC 1.3.1.9)
   no enzyme is linked to this step in the database
31. a palmitoyl-[acp] + H2O => palmitate + a soluble [acyl-carrier protein] + H+ (EC 3.1.2.14)
   enzyme: palmitoyl-[acyl-carrier-protein] hydrolase, encoded by PH02Gene05913
32. palmitate + coenzyme A + ATP => palmitoyl-CoA + diphosphate + AMP (EC 6.2.1.3)
   enzyme: palmitate-CoA ligase, encoded by PH02Gene34013, PH02Gene14518, PH02Gene17725, PH02Gene44890, PH02Gene25211, PH02Gene04338, PH02Gene46804, PH02Gene37726, PH02Gene37978, PH02Gene36709, PH02Gene09847, PH02Gene35251, PH02Gene29371, PH02Gene17217, PH02Gene19712, PH02Gene48345, PH02Gene06395, PH02Gene36453, PH02Gene39954
33. a dodecanoyl-[acp] + H2O => a soluble [acyl-carrier protein] + laurate + H+ (EC 3.1.2.21)
   no enzyme is linked to this step in the database
   follows step 22
34. laurate + coenzyme A + ATP => lauroyl-CoA + diphosphate + AMP (EC 6.2.1.2, 6.2.1.3)
   no enzyme is linked to this step in the database
35. a palmitoyl-[acp] + malonyl-CoA + H+ => a 3-oxooctadecanoyl-[acp] + CO2 + coenzyme A (EC 2.3.1.41)
36. a 3-oxooctadecanoyl-[acp] + NADPH + H+ => a (3R)-3-hydroxyoctadecanoyl-[acp] + NADP+ (EC 1.1.1.100)
37. a (3R)-3-hydroxyoctadecanoyl-[acp] => a (2E)-octadec-2-enoyl-[acp] + H2O (EC 4.2.1.59)
38. a (2E)-octadec-2-enoyl-[acp] + NADH + H+ => a stearoyl-[acp] + NAD+ (EC 1.3.1.9)
39. a stearoyl-[acp] + H2O => stearate + a soluble [acyl-carrier protein] + H+ (EC 3.1.2.14)
40. stearate + coenzyme A + ATP => stearoyl-CoA + AMP + diphosphate (EC 6.2.1.3)
41. a stearoyl-[acp] + 2 reduced ferredoxin [iron-sulfur] cluster + dioxygen + 2 H+ => an oleoyl-[acp] + 2 oxidized ferredoxin [iron-sulfur] cluster + 2 H2O (EC 1.14.19.2)
   enzyme: stearoyl-[acyl-carrier-protein] 9-desaturase, encoded by PH02Gene15757, PH02Gene20845, PH02Gene05757, PH02Gene40771, PH02Gene36679, PH02Gene46704, PH02Gene12257, PH02Gene12258, PH02Gene12259, PH02Gene12260, PH02Gene12261, PH02Gene12263, PH02Gene31584, PH02Gene31586, PH02Gene31588, PH02Gene31589, PH02Gene14299, PH02Gene41206, PH02Gene41208, PH02Gene44797, PH02Gene19500, PH02Gene28642, PH02Gene24080, PH02Gene07237, PH02Gene07244, PH02Gene07862
42. an oleoyl-[acp] + H2O => a soluble [acyl-carrier protein] + oleate + H+ (EC 3.1.2.14)
   enzyme: Oleoyl-[acyl-carrier-protein] hydrolase, encoded by PH02Gene18977, PH02Gene20262, PH02Gene29596, PH02Gene19600, PH02Gene41877, PH02Gene30767, PH02Gene12498, PH02Gene29282, PH02Gene38468, PH02Gene38469, PH02Gene49986, PH02Gene45466, PH02Gene49530, PH02Gene29498, PH02Gene42973
43. oleate + coenzyme A + ATP => oleoyl-CoA + AMP + diphosphate (EC 6.2.1.3)
   enzyme: acyl-CoA synthetase, encoded by PH02Gene34013, PH02Gene14518, PH02Gene17725, PH02Gene44890, PH02Gene25211, PH02Gene04338, PH02Gene46804, PH02Gene37726, PH02Gene37978, PH02Gene36709, PH02Gene09847, PH02Gene35251, PH02Gene29371, PH02Gene17217, PH02Gene19712, PH02Gene48345, PH02Gene06395, PH02Gene36453, PH02Gene39954

Genes (68): PH02Gene00034, PH02Gene12941, PH02Gene10193, PH02Gene38477, PH02Gene18670, PH02Gene46882, PH02Gene00502, PH02Gene05913, PH02Gene34013, PH02Gene14518, PH02Gene17725, PH02Gene44890, PH02Gene25211, PH02Gene04338, PH02Gene46804, PH02Gene37726, PH02Gene37978, PH02Gene36709, PH02Gene09847, PH02Gene35251, PH02Gene29371, PH02Gene17217, PH02Gene19712, PH02Gene48345, PH02Gene06395, PH02Gene36453, PH02Gene39954, PH02Gene15757, PH02Gene20845, PH02Gene05757, PH02Gene40771, PH02Gene36679, PH02Gene46704, PH02Gene12257, PH02Gene12258, PH02Gene12259, PH02Gene12260, PH02Gene12261, PH02Gene12263, PH02Gene31584, PH02Gene31586, PH02Gene31588, PH02Gene31589, PH02Gene14299, PH02Gene41206, PH02Gene41208, PH02Gene44797, PH02Gene19500, PH02Gene28642, PH02Gene24080, PH02Gene07237, PH02Gene07244, PH02Gene07862, PH02Gene18977, PH02Gene20262, PH02Gene29596, PH02Gene19600, PH02Gene41877, PH02Gene30767, PH02Gene12498, PH02Gene29282, PH02Gene38468, PH02Gene38469, PH02Gene49986, PH02Gene45466, PH02Gene49530, PH02Gene29498, PH02Gene42973

The pathway described above is: superpathway of fatty acid biosynthesis II (plant)

Identifier: PWY-5156
Pathway class: Fatty Acid Biosynthesis
Sub-pathways: palmitate biosynthesis II (bacteria and plants); oleate biosynthesis I (plants); fatty acid biosynthesis initiation I
Evidence in the reference record: computational

Summary (from the reference record of this pathway):
Fatty acid biosynthesis in plants mainly occurs in plastids, although mitochondria are also capable to synthesize fatty acids[PMID 14660674]. The active sites for fatty acid biosynthesis are photosynthetic leaf mesophyll cells, seeds, and oil-accumulating fruits. In plants, the initial condensation of an acetyl group and a malonyl group to give rise to acetoacetyl-ACP is carried out by the condensing enzyme isoform KAS III. The enzyme specifically uses the substrates acetyl-CoA and malonyl-ACP. There is no evidence for the existence, or physiological significance if exists, of a bacterial version of the initial condensation reaction, which utilizes acetyl-ACP and malonyl-ACP[PMID 12624762]. Acetoacetyl-ACP (a beta-ketoacyl-ACP) then enters the elongation cycle, composed of four reactions. One cycle extends the chain length of an acyl-ACP by two carbon units using malonyl-ACP as the carbon donor. The condensing enzyme isoforms KASI and KASII are responsible for elongation steps from C4 to C16, and from C16 to C18, respectively. Unlike their bacterial counterparts, plants KAS I and KAS II do not accept unsaturated acyl-ACP substrates. In most plants, the primary products of the fatty acid elongation cycle are 16:0-ACP and 18:0-ACP. The first double bond is then introduced to 18:0-ACP by delta9 18:0-ACP desaturase, which is ubiquitous to all plants. Additional double bonds are inserted to oleate and palmitate after they are incorporated into lipids (glycolipid desaturation, phospholipid desaturation). Plants also contain very long-chain fatty acids (chain length larger than 18). The additional chain elongation occurs via the very long chain fatty acid biosynthesis pathway (very long chain fatty acid biosynthesis I) located in the ER. Free fatty acids are released from acyl-ACPs and are exported out of plastids.
